Pathway: Ether lipid metabolism - Streptomyces atratus
KEGG pathway sata00565
Organism: Streptomyces atratus (Prokaryotes > Bacteria > Actinomycetota > Streptomyces)
Derived from the reference map by orthology, which does not show that the pathway is active here.
Only part of this genome's gene assignments is listed here.
Class: Metabolism > Lipid metabolism

[Reactions]
- O-1-Alk-1-enyl-2-acyl-sn-glycero-3-phosphoethanolamine => 1-Alkenyl-2-acylglycerol. O-1-Alk-1-enyl-2-acyl-sn-glycero-3-phosphoethanolamine + H2O <=> 1-Alkenyl-2-acylglycerol + Ethanolamine phosphate (R07381, EC 3.1.4.3). Catalysed by phospholipase C: C5746_29225, C5746_35085.
- Acylglycerone phosphate => O-Alkylglycerone phosphate. Acylglycerone phosphate + Long-chain alcohol <=> O-Alkylglycerone phosphate + Long-chain acid anion (R04311, EC 2.5.1.26). Catalysed by alkyldihydroxyacetonephosphate synthase: C5746_33260.
